Organism: Spirodela polyrhiza
Source: MapMan bin assignment (PLAZA 5.0)

Genes assigned to this bin (1):
- Spipo4G0029400

MapMan bin: Protein biosynthesis > ribosome biogenesis > large ribosomal subunit (LSU) > LSU processome > pre-60S ribosomal subunit nuclear assembly > ARPF2-ARRS1 assembly complex > component ARRS1
Identifier: 17.1.2.2.1.11.2
Parent bin: Protein biosynthesis > ribosome biogenesis > large ribosomal subunit (LSU) > LSU processome > pre-60S ribosomal subunit nuclear assembly > ARPF2-ARRS1 assembly complex
